Pathway: Glycolysis / Gluconeogenesis - Ferrigenium kumadai
KEGG pathway fku00010
Organism: Ferrigenium kumadai (Prokaryotes > Bacteria > Betaproteobacteria > Ferrigenium)
Derived from the reference map by orthology, which does not show that the pathway is active here.
Class: Metabolism > Carbohydrate metabolism

Glycolysis is the process of converting glucose into pyruvate and generating small amounts of ATP (energy) and NADH (reducing power). It is a central pathway that produces important precursor metabolites: six-carbon compounds of glucose-6P and fructose-6P and three-carbon compounds of glycerone-P, glyceraldehyde-3P, glycerate-3P, phosphoenolpyruvate, and pyruvate. Acetyl-CoA, another important precursor metabolite, is produced by oxidative decarboxylation of pyruvate. When the enzyme genes of this pathway are examined in completely sequenced genomes, the reaction steps of three-carbon compounds from glycerone-P to pyruvate form a conserved core module, which is found in almost all organisms and which sometimes contains operon structures in bacterial genomes. Gluconeogenesis is a synthesis pathway of glucose from noncarbohydrate precursors. It is essentially a reversal of glycolysis with minor variations of alternative paths.

Glycolysis (Embden-Meyerhof pathway), glucose => pyruvate (module M00001, complete in this genome):
(1) alpha-D-Glucose => alpha-D-Glucose 6-phosphate. ATP + alpha-D-Glucose <=> ADP + alpha-D-Glucose 6-phosphate (R01786, EC 2.7.1.2). Catalysed by glucokinase: glk (FGKAn22_12700).
(2) alpha-D-Glucose 6-phosphate <=> D-Fructose 6-phosphate (R13199, EC 5.3.1.9). Catalysed by glucose-6-phosphate isomerase: pgi (FGKAn22_12620).
(3) D-Fructose 6-phosphate => D-Fructose 1,6-bisphosphate. ATP + D-Fructose 6-phosphate <=> ADP + D-Fructose 1,6-bisphosphate (R00756, EC 2.7.1.11). Catalysed by ATP-dependent phosphofructokinase / diphosphate-dependent phosphofructokinase: pfp (FGKAn22_09390).
(4) D-Fructose 1,6-bisphosphate <=> Glycerone phosphate + D-Glyceraldehyde 3-phosphate (R01068, EC 4.1.2.13). Catalysed by fructose-bisphosphate aldolase, class II: FGKAn22_00200; fructose-bisphosphate aldolase, class I: FGKAn22_14920.
(5) Glycerone phosphate <=> D-Glyceraldehyde 3-phosphate. D-Glyceraldehyde 3-phosphate <=> Glycerone phosphate (R01015, EC 5.3.1.1). Catalysed by triosephosphate isomerase (TIM): tpiA (FGKAn22_07380).
(6) D-Glyceraldehyde 3-phosphate <=> 3-Phospho-D-glyceroyl phosphate. D-Glyceraldehyde 3-phosphate + Orthophosphate + NAD+ <=> 3-Phospho-D-glyceroyl phosphate + NADH + H+ (R01061, EC 1.2.1.12). Catalysed by glyceraldehyde 3-phosphate dehydrogenase (phosphorylating): gapA (FGKAn22_00170).
(7) 3-Phospho-D-glyceroyl phosphate <=> 3-Phospho-D-glycerate. ATP + 3-Phospho-D-glycerate <=> ADP + 3-Phospho-D-glyceroyl phosphate (R01512, EC 2.7.2.3). Catalysed by phosphoglycerate kinase: pgk (FGKAn22_00180).
(8) 3-Phospho-D-glycerate <=> 2-Phospho-D-glycerate. 2-Phospho-D-glycerate <=> 3-Phospho-D-glycerate (R01518, EC 5.4.2.12). Catalysed by 2,3-bisphosphoglycerate-independent phosphoglycerate mutase: gpmI (FGKAn22_03220).
(9) 2-Phospho-D-glycerate <=> Phosphoenolpyruvate. 2-Phospho-D-glycerate <=> Phosphoenolpyruvate + H2O (R00658, EC 4.2.1.11). Catalysed by enolase 1/2/3: eno (FGKAn22_09280).
(10) Phosphoenolpyruvate => Pyruvate. ATP + Pyruvate <=> ADP + Phosphoenolpyruvate (R00200, EC 2.7.1.40). Catalysed by pyruvate kinase: pyk (FGKAn22_00190).

Pyruvate oxidation, pyruvate => acetyl-CoA (module M00307, complete in this genome):
(1) Pyruvate + Thiamin diphosphate => 2-(alpha-Hydroxyethyl)thiamine diphosphate. Pyruvate + Thiamin diphosphate <=> 2-(alpha-Hydroxyethyl)thiamine diphosphate + CO2 (R00014, EC 1.2.4.1). Catalysed by pyruvate dehydrogenase E1 component: aceE (FGKAn22_22300).
(2) 2-(alpha-Hydroxyethyl)thiamine diphosphate + Enzyme N6-(lipoyl)lysine <=> [Dihydrolipoyllysine-residue acetyltransferase] S-acetyldihydrolipoyllysine + Thiamin diphosphate (R03270, EC 1.2.4.1). Catalysed by pyruvate dehydrogenase E1 component: aceE.
(3) [Dihydrolipoyllysine-residue acetyltransferase] S-acetyldihydrolipoyllysine <=> Acetyl-CoA + Enzyme N6-(dihydrolipoyl)lysine. Acetyl-CoA + Enzyme N6-(dihydrolipoyl)lysine <=> CoA + [Dihydrolipoyllysine-residue acetyltransferase] S-acetyldihydrolipoyllysine (R02569, EC 2.3.1.12). Catalysed by pyruvate dehydrogenase E2 component (dihydrolipoyllysine-residue acetyltransferase): pdhB (FGKAn22_22290).
Alternative to steps 1-3: Pyruvate => Acetyl-CoA. Pyruvate + CoA + NAD+ <=> Acetyl-CoA + CO2 + NADH + H+ (R00209, EC 1.2.1.104). Catalysed by pyruvate dehydrogenase E1 component: aceE; dihydrolipoyl dehydrogenase: lpdA (FGKAn22_20130); pyruvate dehydrogenase E2 component (dihydrolipoyllysine-residue acetyltransferase): pdhB. Alternatively: 2 Reduced ferredoxin + Acetyl-CoA + CO2 + 2 H+ <=> 2 Oxidized ferredoxin + Pyruvate + CoA (R01196, EC 1.2.7.1, 1.2.7.11). Catalysed by pyruvate ferredoxin oxidoreductase alpha subunit: porA (FGKAn22_11190); pyruvate ferredoxin oxidoreductase beta subunit: FGKAn22_11200; pyruvate ferredoxin oxidoreductase gamma subunit: FGKAn22_11180; 2-oxoglutarate/2-oxoacid ferredoxin oxidoreductase subunit alpha: FGKAn22_13650; 2-oxoglutarate/2-oxoacid ferredoxin oxidoreductase subunit beta: FGKAn22_13660; pyruvate-ferredoxin/flavodoxin oxidoreductase: FGKAn22_01720. Alternatively: Pyruvate + CoA + Oxidized flavodoxin <=> Acetyl-CoA + CO2 + Reduced flavodoxin (R10866, EC 1.2.8.1). Catalysed by pyruvate-ferredoxin/flavodoxin oxidoreductase: FGKAn22_01720.
(4) Enzyme N6-(dihydrolipoyl)lysine <=> Enzyme N6-(lipoyl)lysine. Enzyme N6-(dihydrolipoyl)lysine + NAD+ <=> Enzyme N6-(lipoyl)lysine + NADH + H+ (R07618, EC 1.8.1.4). Catalysed by dihydrolipoyl dehydrogenase: lpdA.

Further reactions:
D-Fructose 1,6-bisphosphate => D-Fructose 6-phosphate. D-Fructose 1,6-bisphosphate + H2O <=> D-Fructose 6-phosphate + Orthophosphate (R00762, EC 3.1.3.11). Catalysed by fructose-1,6-bisphosphatase I: fbp (FGKAn22_00310).
beta-D-Glucose => beta-D-Glucose 6-phosphate. ATP + beta-D-Glucose <=> ADP + beta-D-Glucose 6-phosphate (R01600, EC 2.7.1.2). Catalysed by glucokinase: glk.
alpha-D-Glucose 6-phosphate <=> beta-D-Glucose 6-phosphate (R02739, EC 5.1.3.15, 5.3.1.9). Catalysed by glucose-6-phosphate 1-epimerase: FGKAn22_21440; glucose-6-phosphate isomerase: pgi.
alpha-D-Glucose 6-phosphate <=> beta-D-Fructose 6-phosphate (R02740, EC 5.3.1.9). Catalysed by glucose-6-phosphate isomerase: pgi.
D-Fructose 6-phosphate <=> D-Fructose 1,6-bisphosphate. Diphosphate + D-Fructose 6-phosphate <=> Orthophosphate + D-Fructose 1,6-bisphosphate (R00764, EC 2.7.1.90). Catalysed by ATP-dependent phosphofructokinase / diphosphate-dependent phosphofructokinase: pfp.
Pyruvate <=> Phosphoenolpyruvate. ATP + Pyruvate + H2O <=> AMP + Phosphoenolpyruvate + Orthophosphate (R00199, EC 2.7.9.2). Catalysed by pyruvate, water dikinase: ppsA_1 (FGKAn22_01790), ppsA_2 (FGKAn22_12190).
Pyruvate <=> Phosphoenolpyruvate. ATP + Pyruvate + Orthophosphate <=> AMP + Phosphoenolpyruvate + Diphosphate (R00206, EC 2.7.9.1). Catalysed by pyruvate, orthophosphate dikinase: FGKAn22_22880.
Acetate => Acetyl-CoA. ATP + Acetate + CoA <=> AMP + Diphosphate + Acetyl-CoA (R00235, EC 6.2.1.1). Catalysed by acetyl-CoA synthetase: acsA (FGKAn22_09250).
D-Glucose 1-phosphate <=> alpha-D-Glucose 6-phosphate (R00959, EC 5.4.2.2). Catalysed by phosphoglucomutase: pgm_2 (FGKAn22_22530); phosphomannomutase / phosphoglucomutase: pgm_1 (FGKAn22_08580).

Compounds on the reference map, across all species:
Pyruvate; Acetyl-CoA; D-Glucose; Acetate; Oxaloacetate; Thiamin diphosphate; Phosphoenolpyruvate; Acetaldehyde; D-Fructose 6-phosphate; D-Glucose 1-phosphate; Glycerone phosphate; D-Glyceraldehyde 3-phosphate; (S)-Lactate; 3-Phospho-D-glycerate; beta-D-Glucose; 3-Phospho-D-glyceroyl phosphate; alpha-D-Glucose; D-Fructose 1,6-bisphosphate; Ethanol; 2-Phospho-D-glycerate; alpha-D-Glucose 6-phosphate; 2,3-Bisphospho-D-glycerate; beta-D-Glucose 6-phosphate; Salicin; 2-(alpha-Hydroxyethyl)thiamine diphosphate; Arbutin; Arbutin 6-phosphate; Salicin 6-phosphate; Enzyme N6-(lipoyl)lysine; Enzyme N6-(dihydrolipoyl)lysine; [Dihydrolipoyllysine-residue acetyltransferase] S-acetyldihydrolipoyllysine

Modules complete in this genome:
Glycolysis, core module involving three-carbon compounds (M00002)
Glycolysis (Embden-Meyerhof pathway), glucose => pyruvate (M00001)
Pyruvate oxidation, pyruvate => acetyl-CoA (M00307)

Related pathways:
Citrate cycle (TCA cycle); Pentose phosphate pathway; Starch and sucrose metabolism; Pyruvate metabolism; Propanoate metabolism; Carbon fixation by Calvin cycle
